beta-Alanine metabolism - Streptomyces sirii
KEGG pathway ssir00410
Organism: Streptomyces sirii (Prokaryotes > Bacteria > Actinomycetota > Streptomyces)
Projected from a reference pathway through KEGG orthologs, so not all of it need apply to this organism.
Only part of this genome's gene assignments is listed here.
Class: Metabolism > Metabolism of other amino acids

Reactions:
* beta-Alanine <=> 3-Oxopropanoate. beta-Alanine + 2-Oxoglutarate <=> 3-Oxopropanoate + L-Glutamate (R00908, EC 2.6.1.19). Catalysed by 4-aminobutyrate aminotransferase / (S)-3-amino-2-methylpropionate transaminase / 5-aminovalerate transaminase: gabT (WAB15_29415).
* beta-Alanine => Pantothenate. ATP + (R)-Pantoate + beta-Alanine <=> AMP + Diphosphate + Pantothenate (R02473, EC 6.3.2.1). Catalysed by pantoate--beta-alanine ligase: panC (WAB15_23570).
* L-Aspartate => beta-Alanine. L-Aspartate <=> beta-Alanine + CO2 (R00489, EC 4.1.1.11, 4.1.1.15). Catalysed by aspartate 1-decarboxylase: panD (WAB15_03030); glutamate decarboxylase: WAB15_00740.
* 5,6-Dihydrouracil <=> 3-Ureidopropionate. 5,6-Dihydrouracil + H2O <=> 3-Ureidopropionate (R02269, EC 3.5.2.2). Catalysed by dihydropyrimidinase: hydA (WAB15_32655).
* 3-Aminopropanal => beta-Alanine. 3-Aminopropanal + NAD+ + H2O <=> beta-Alanine + NADH + H+ (R00904, EC 1.2.1.3). Catalysed by aldehyde dehydrogenase (NAD+): WAB15_13045, WAB15_23375, WAB15_25950.
* 4-Aminobutyraldehyde => 4-Aminobutanoate. 4-Aminobutyraldehyde + NAD+ + H2O <=> 4-Aminobutanoate + NADH + H+ (R02549, EC 1.2.1.3). Catalysed by aldehyde dehydrogenase (NAD+): WAB15_13045, WAB15_23375, WAB15_25950.
